Organism: Chromochloris zofingiensis
Source: CzofingiensisCyc enzyme list, placed on PMN pathways by enzyme name (computationally predicted pathway/genome database)

Reaction steps:
1. β-D-fructofuranose 6-phosphate <=> D-mannopyranose 6-phosphate (EC 5.3.1.8)
   enzyme: mannose-6-phosphate isomerase, encoded by Cz04g15230, Cz13g11170
2. D-mannopyranose 6-phosphate => α-D-mannose 1-phosphate (EC 5.4.2.8)
   enzyme: phosphomannomutase, encoded by Cz14g09010, Cz07g25280
3. H+ + α-D-mannose 1-phosphate + GTP => GDP-α-D-mannose + diphosphate (EC 2.7.7.13)
   enzyme: mannose-1-phosphate guanylyltransferase, encoded by Cz12g03250, Cz12g03240, Cz04g10200
4. GDP-α-D-mannose <=> GDP-β-L-galactose (EC 5.1.3.18)
   enzyme: GDP-D-mannose:GDP-L-gulose epimerase, encoded by UNPLg00195, Cz17g10090
5. GDP-β-L-galactose + phosphate => H+ + GDP + β-L-galactose 1-phosphate (EC 2.7.7.69)
   enzyme: GDP-L-galactose phosphorylase, encoded by Cz08g24270
6. β-L-galactose 1-phosphate + H2O => L-galactopyranose + phosphate (EC 3.1.3.93)
   enzyme: L-galactose 1-phosphate phosphatase, encoded by Cz06g33030
7. L-galactopyranose + NAD+ => H+ + L-galactono-1,4-lactone + NADH (EC 1.1.1.316)
   enzyme: L-galactose dehydrogenase, encoded by Cz09g14110, Cz11g10100
8. 2 oxidized c-type cytochrome + L-galactono-1,4-lactone => L-ascorbate + 2 reduced c-type cytochrome + 3 H+ (EC 1.3.2.3)
   enzyme: L-galactono-1,4-lactone dehydrogenase, encoded by Cz16g21040, Cz16g21050

Genes (15): Cz04g15230, Cz13g11170, Cz14g09010, Cz07g25280, Cz12g03250, Cz12g03240, Cz04g10200, UNPLg00195, Cz17g10090, Cz08g24270, Cz06g33030, Cz09g14110, Cz11g10100, Cz16g21040, Cz16g21050

Pathway name: L-ascorbate biosynthesis I (L-galactose pathway)

Identifier: PWY-882
Synonyms: vitamin C biosynthesis; ascorbic acid biosynthesis; L-ascorbic acid biosynthesis I; Smirnoff-Wheeler pathway
Pathway class: Ascorbate Biosynthesis
Evidence in the reference record: computational

Summary (from the reference record of this pathway):
Ascorbate (vitamin C) is an important antioxidant and an enzyme cofactor. Higher plants and higher animals (but not humans) can synthesize ascorbate. Plants provide the major dietary vitamin C source for humans. The plant ascorbate biosynthesis pathways have only been recently proposed. They differ from what was found in mammals. About the different routes of ascorbate biosynthesis in plants: The existence of alternative routes in plants and the contribution of each route to ascorbate biosynthesis in vivo have been under debate. Wheeler et al originally proposed a so called linear L-galactose pathway (depicted here) that will require PMI (phosphomannose isomerase), PMM (phosphomannomutase) and VTC1 (GDP-D-mannose pyrophosphorylase) among the others [PMID 9620799]. The failure of detecting PMI activity in many plants in the past has prompted the search for alternative routes and the subsequent proposal of the L-gulose pathway (see L-ascorbate biosynthesis II (plants, L-gulose pathway)) [PMID 12954627], VTC2 cycle (see VTC2 cycle) [PMID 17485667], and extended VTC2 cycle (see extended VTC2 cycle) [PMID 17950389]. However, the recent detection of PMI activity in Arabidopsis, the lower ascorbate contents observed in a PMI silencing line of tobacco, and conversely the higher ascorbate contents obtained in a PMI over-expressing line, and the lower ascorbate levels in the Arabidopsis VTC1 mutants all argue in favor of the linear L-galactose pathway (reviewed in [PMID 18824398]). Another controversial is on VTC2/VTC5. Two activities of VTC2 have been reported, GDP-L-galactose phosphorylase and GDP-L-galactose: hexose-1-P guanylyltransferase. One study suggested the major activity of VTC2 being the guanylyltransferase activity [PMID 17485667], whereas another study suggested phosphorylase being the major activity of VTC2 [PMID 17462988]. The guanylyltransferase activity is critical for the VTC2 cycle and the extended VTC2 cycle. Nonetheless, both activities lead to the formation of L-galactose-1-P, an intermediate in the L-galactose pathway. Arabidopsis double mutants of VTC2/VTC5 are seedling lethal, which can be rescued by supplementation with L-galactose [PMID 17877701]. It demonstrates that the L-galactose pathway is a critical source of ascorbate, at least in Arabidopsis. The extended VTC2 cycle, includes an extra yet unidentified enzyme in comparison with the VTC2 cycle. The putative GDP-D-mannose 2"-epimerase catalyzes the reversible conversion of GDP-D-glucose to GDP-D-mannose. GDP-D-glucose, that can be formed by VTC2, strongly inhibits the GDP-D-mannose 3",5"-epimerase, another enzyme in the VTC2 cycle. Thus, the conversion of the "toxic" GDP-D-glucose by the extended VTC2 cycle puts the pathway in favor over the original VTC2 cycle (reviewed in [PMID 17950389]). In addition, the extended VTC2 cycle can make direct use of D-glucose-1-P which is derived from photosynthesis. The intermediate GDP-sugars in ascorbate biosynthesis are also substrates for cell wall polysaccharides and protein glycosylation. Regulation of ascorbate biosynthesis: Ascorabte biosynthesis is regulated at multiple levels (reviewed in [PMID 18824398]). Jasmonates, which have been shown to increase ascorbate levels in Arabidopsis, were found to induce expression of several genes in the ascorbate biosynthesis pathway, including VTC1, GME (GDP-D-mannose 3",5"-epimerase), and VTC2/VTC5. In addition, VTC2/VTC5, VTC4 (L-galactose-1-P phosphatase), and L-galactono-1,4-lactone dehydrogenase which catalyzes the last step of the L-galactose pathway, were shown regulated by light. The enzyme activity of GME was found under feedback inhibition. Feedback inhibition of VTC2, not at the enzyme activity level, were indicated at the transcriptional level. Experiments with Arabidopsis cell suspension culture indicate that the rate limiting step in ascorbate biosynthesis occurs between D-mannose and L-galactose [PMID 10517845, 16413588]. GME possibly catalyzes the rate limiting step in this pathway [PMID 16413588].
